Protein lipoylation via endogenous pathway in Actinacidiphila yanglinensis

Class: Protein modification. Proteins placed by automatic annotation (unreviewed entries).

Sub-pathway: protein N(6)-(lipoyl)lysine from octanoyl-[acyl-carrier-protein]
Step 1 of 2: lipoyl(octanoyl) transferase (EC 2.3.1.181). Genes: lipB (SAMN05216223_101447, A0A1H5TA53)
  octanoyl-[ACP] + L-lysyl-[protein] = N(6)-octanoyl-L-lysyl-[protein] + holo-[ACP] + H(+) [RHEA:17665]
Step 2 of 2: lipoyl synthase (EC 2.8.1.8). Genes: lipA (SAMN05216223_101446, A0A1H5T9T9)
  [[Fe-S] cluster scaffold protein carrying a second [4Fe-4S](2+) cluster] + N(6)-octanoyl-L-lysyl-[protein] + 2 oxidized [2Fe-2S]-[ferredoxin] + 2 S-adenosyl-L-methionine + 4 H(+) = [[Fe-S] cluster scaffold protein] + N(6)-[(R)-dihydrolipoyl]-L-lysyl-[protein] + 4 Fe(3+) + 2 hydrogen sulfide + 2 5'-deoxyadenosine + 2 L-methionine + 2 reduced [2Fe-2S]-[ferredoxin] [RHEA:16585]
